EMBL GEMs Formosa agariphila KMM 3901 type strain KMM 3901: Reactions with no subsystem
Organism: Formosa agariphila KMM 3901 type strain KMM 3901
23 reactions and 18 genes.

reaction | equation | compartment | EC | gene rule | PMID
ALCD3: Alcohol dehydrogenase (propanol) | NAD+ + 1-Propanol <=> H+ + NADH + Propanal | cytosol | 1.1.1.202 | WP_084817588.1 | -
ASR2: Arsenate reductase (thioredoxin) | Arsenate + Reduced thioredoxin => Arsenite + H2O + Oxidized thioredoxin | cytosol | 1.20.4.4 | WP_084817590.1 | -
CMLDC: 4 carboxymuconolactone decarboxylase | 4-Carboxymuconolactone => CO2 + H+ + 5-Oxo-4,5-dihydrofuran-2-acetate | cytosol | 4.1.1.44 | WP_038528294.1 | -
CPPPGOAN2_1: Oxygen Independent coproporphyrinogen-III oxidase | 2 S-Adenosyl-L-methionine + Coproporphyrinogen III + 2 NADPH + 2 Ferredoxin (oxidized form 4:2) => 2 CO2 + 2 5'-Deoxyadenosine + 2 H+ + 2 L-Methionine + 2 NADP+ + Protoporphyrinogen IX + 2 Ferredoxin (reduced form 4:2) | cytosol | - | WP_051774897.1 | -
Growth: Biomass reaction | 0.000215957 10-Formyltetrahydrofolate + 0.497466 L-Alanine + 0.000215957 S-Adenosyl-L-methionine + 0.286451 L-Arginine + 0.233442 L-Asparagine + 0.233442 L-Aspartate + 52.4155 ATP + 0.00504062 Calcium + 0.00504062 Chloride + 0.000557809 CoA + 9.68419e-05 Co2+ + 0.129292 CTP + 0.000686609 Cu2+ + 0.0886878 L-Cysteine + 0.0253397 DATP + 0.0261638 DCTP + 0.0261638 DGTP + 0.0253397 DTTP + 0.000215957 FAD + 0.00650293 Fe2+ + 0.00756142 Fe3+ + 0.254849 L-Glutamine + 0.254849 L-Glutamate + 0.59329 Glycine + 0.208303 GTP + 47.0666 H2O + 0.0917461 L-Histidine + 0.281354 L-Isoleucine + 0.189029 Potassium + 0.436303 L-Leucine + 0.332324 L-Lysine + 0.148832 L-Methionine + 0.00840103 Magnesium + 0.000215957 5,10-Methylenetetrahydrofolate + 0.000669178 Mn2+ + 9.68419e-05 Menaquinol 8 + 0.00177318 NAD+ + 0.000432883 NADP+ + 0.179414 L-Phenylalanine + 0.214074 L-Proline + 0.000215957 Pyridoxal 5'-phosphate + 0.000215957 Riboflavin + 0.208977 L-Serine + 0.004201 Sulfate + 0.000215957 5,6,7,8-Tetrahydrofolate + 0.000215957 Thiamine diphosphate + 0.245675 L-Threonine + 0.0550478 L-Tryptophan + 0.133541 L-Tyrosine + 0.0968419 Undecaprenyl-diphospho-N-acetylmuramoyl-(N-acetylglucosamine)-L-ala-D-glu-meso-2,6-diaminopimeloyl-D-ala-D-ala + 0.139553 UTP + 0.409798 L-Valine + 0.000330231 Zinc => 52.2462 ADP + 52.2462 H+ + 52.242 Phosphate + 0.749462 Diphosphate | cytosol | - | - | -
CYSS2 | O-Acetyl-L-serine + Thiosulfate => Acetate + S-Sulfo-L-cysteine | cytosol | 2.5.1.47 | WP_084817447.1 | -
CYSTAi: Cysteine transaminase irreversible | L-Glutamate + Mercaptopyruvate => 2-Oxoglutarate + L-Cysteine | cytosol | 2.6.1.3 | - | -
ECOAH5_2: 3 hydroxyacyl CoA dehydratase  3 hydroxydodecanoyl CoA | (S)-3-Hydroxydodecanoyl-CoA <=> H2O + Trans Dodec 2 enoyl CoA | cytosol | - | WP_038530404.1 | -
GTHPe_1: Glutathione peroxidase | Oxidized glutathione + 2 H2O <=> 2 Reduced glutathione + Hydrogen peroxide | extracellular space | - | WP_038528821.1 | -
HACD1_2: 3 hydroxyacyl CoA dehydrogenase  acetoacetyl CoA | Acetoacetyl-CoA + H+ + NADH <=> NAD+ + S 3 Hydroxybutyryl CoA | cytosol | - | WP_038530044.1 or WP_038530796.1 | -
ECOAH1_2: 3 hydroxyacyl CoA dehydratase  3 hydroxybutanoyl CoA | S 3 Hydroxybutyryl CoA <=> Crotonoyl-CoA + H2O | cytosol | - | WP_038530404.1 | -
HMGCOASi: Hydroxymethylglutaryl CoA synthase (ir) | Acetoacetyl-CoA + Acetyl-CoA + H2O => CoA + H+ + Hydroxymethylglutaryl CoA | cytosol | 2.3.3.10 | - | -
HMGCOARi: Hydroxymethylglutaryl CoA reductase (ir) | 2 H+ + 2 NADPH + Hydroxymethylglutaryl CoA => CoA + 2 NADP+ + R Mevalonate | cytosol | 1.1.1.34 | WP_038531946.1 | -
ICH: IMP cyclohydrolase | 5-Formamido-1-(5-phospho-D-ribosyl)imidazole-4-carboxamide => H2O + IMP | cytosol | 3.5.4.10 | WP_038526920.1 | -
KARA1i: Acetohydroxy acid isomeroreductase | (S)-2-Acetolactate + H+ + NADPH => (R)-2,3-Dihydroxy-3-methylbutanoate + NADP+ | cytosol | 1.1.1.86 | WP_038526690.1 | -
NCTPPRT: Nicotinate phosphoribosyltransferase | Nicotinate D-ribonucleotide + Diphosphate <=> H+ + Nicotinate + 5-Phospho-alpha-D-ribose 1-diphosphate | cytosol | - | WP_038532902.1 | -
PGK_1: Phosphoglycerate kinase | 3-Phospho-D-glyceroyl phosphate + ADP <=> 3-Phospho-D-glycerate + ATP | cytosol | - | WP_038532839.1 | -
PGM_1: Phosphoglycerate mutase | 3-Phospho-D-glycerate <=> D-Glycerate 2-phosphate | cytosol | 5.4.2.12 | WP_038527139.1 | -
XYLI2i: Xylose isomerase | D-Fructose => D-Glucose | cytosol | 5.3.1.5 | WP_038525931.1 | -
ALAD_syn: L-alanine dehydrogenase | H+ + NADH + Ammonium + Pyruvate => L-Alanine + H2O + NAD+ | cytosol | 1.4.1.1 | WP_038532269.1 | -
CYSTGL_1: Cystathionine g lyase | H2O + L Cystathionine => 2-Oxobutanoate + L-Cysteine + Ammonium | cytosol | - | WP_038528824.1 | -
CYSTL_1: Cystathionine b lyase | H2O + L Cystathionine => L-Homocysteine + Ammonium + Pyruvate | cytosol | - | WP_038528824.1 | -
CYSTS_2: Cystathionine b synthase | L-Homocysteine + L-Serine => H2O + L Cystathionine | cytosol | - | - | -